glutaminyl-tRNAgln biosynthesis via transamidation

Organism: Corchorus capsularis
Source: CcapsularisCyc enzyme list, placed on PMN pathways by enzyme name (computationally predicted pathway/genome database)

Identifier: PWY-5921
Pathway class: Aminoacyl-tRNA Charging
Linked pathways: L-glutamate -> L-glutamate Biosynthesis
Evidence in the reference record: computational

Summary (from the reference record of this pathway):
The production of glutaminyl-tRNA-gln can occur in two different ways. In Gram-negative bacteria and in the cytosol of eukaryotic cells, there are separate tRNA synthetases for charging tRNAgln with L-glutamine and tRNAGlu with L-glutamate (see tRNA charging). However, Gram-positive bacteria (such as Bacillus subtilis), archaea and the chloroplasts and mitochondria of eukaryotic cells lack a synthetase for charging tRNAgln with L-glutamine (although in some protists and fungi, it is imported from the cytosol into mitochondria). This results in a misacylation of tRNAgln with L-glutamate by a nondiscriminating glutamyl-tRNAGlx synthetase. A second enzyme, glutamyl-tRNAGln amidotransferase, is used to transamidate the misacylated glutamyl-tRNA(gln) to glutaminyl-tRNA-gln. In [PMID 9342321] and in [PMID 18441100]). Other tRNA-dependent amino acid transformations have been reported for asparaginyl-tRNA, selenocysteinyl-tRNA and formylmethionyl-tRNA (reviewed in [PMID 9048478]).

Reactions in order:
1. a tRNAGln + L-glutamate + ATP => an L-glutamyl-[tRNAGln] + AMP + diphosphate (EC 6.1.1.24; RXN-9386)
   no enzyme is linked to this step in the database
2. ATP + an L-glutamyl-[tRNAGln] => a 5-phosphooxy-L-glutamyl-[tRNAGln] + ADP (RXN-20082)
   no enzyme is linked to this step in the database
3. L-glutamine + H2O => L-glutamate + ammonia + H+ (EC 3.5.1.38, 3.5.1.2; GLUTAMIN-RXN)
   enzyme: glutaminase, encoded by CCACVL1_16039, CCACVL1_01964, CCACVL1_20947, CCACVL1_10620, CCACVL1_22160, CCACVL1_04477, CCACVL1_10445, CCACVL1_19758, CCACVL1_05832, CCACVL1_17234, CCACVL1_14621, CCACVL1_24400, CCACVL1_10846, CCACVL1_08410, CCACVL1_26775, CCACVL1_28056, CCACVL1_26962, CCACVL1_13601, CCACVL1_02520, CCACVL1_10621, CCACVL1_02541, CCACVL1_16695, CCACVL1_16696, CCACVL1_16697, CCACVL1_16698, CCACVL1_23593, CCACVL1_16404
4. a 5-phosphooxy-L-glutamyl-[tRNAGln] + ammonium => an L-glutaminyl-[tRNAGln] + phosphate + H+ (RXN-20083)
   no enzyme is linked to this step in the database
   follows step 2

Genes (27): GATA, CCACVL1_01964, GATC, CCACVL1_10620, CCACVL1_22160, CCACVL1_04477, CCACVL1_10445, CCACVL1_19758, CCACVL1_05832, CCACVL1_17234, CCACVL1_14621, CCACVL1_24400, CCACVL1_10846, CCACVL1_08410, CCACVL1_26775, CCACVL1_28056, CCACVL1_26962, CCACVL1_13601, CCACVL1_02520, CCACVL1_10621, GATB, CCACVL1_16695, CCACVL1_16696, CCACVL1_16697, CCACVL1_16698, CCACVL1_23593, CCACVL1_16404
